Organism: Dyella japonica A8. Proteins placed by automatic annotation (unreviewed entries).

Sub-pathway: L-leucine from 3-methyl-2-oxobutanoate
Step 1 of 4: 2-isopropylmalate synthase (EC 2.3.3.13). Genes: leuA (HY57_02550, A0A075JVT4)
  3-methyl-2-oxobutanoate + acetyl-CoA + H2O = (2S)-2-isopropylmalate + CoA + H(+) [RHEA:21524]
Step 2 of 4: 3-isopropylmalate dehydratase (EC 4.2.1.33). Genes: leuD (HY57_02565, A0A075JWG2), leuC (HY57_02560, A0A075K1T9)
  (2R,3S)-3-isopropylmalate = (2S)-2-isopropylmalate [RHEA:32287]
Step 3 of 4: 3-isopropylmalate dehydrogenase (EC 1.1.1.85). Genes: leuB (HY57_02570, A0A075JXC0)
  (2R,3S)-3-isopropylmalate + NAD(+) = 4-methyl-2-oxopentanoate + CO2 + NADH [RHEA:32271]
Step 4 of 4: branched-chain-amino-acid transaminase (EC 2.6.1.42). Genes: ilvE (HY57_06110, A0A075K3W4)
  L-leucine + 2-oxoglutarate = 4-methyl-2-oxopentanoate + L-glutamate [RHEA:18321]
  L-isoleucine + 2-oxoglutarate = (S)-3-methyl-2-oxopentanoate + L-glutamate [RHEA:24801]
  L-valine + 2-oxoglutarate = 3-methyl-2-oxobutanoate + L-glutamate [RHEA:24813]
Step 4 of 4: branched-chain-amino-acid transaminase (EC 2.6.1.42). Genes: ilvE (HY57_02555, A0A075JXK5)
  L-valine + 2-oxoglutarate = 3-methyl-2-oxobutanoate + L-glutamate [RHEA:24813]
  L-isoleucine + 2-oxoglutarate = (S)-3-methyl-2-oxopentanoate + L-glutamate [RHEA:24801]
  L-leucine + 2-oxoglutarate = 4-methyl-2-oxopentanoate + L-glutamate [RHEA:18321]

Pathway: L-leucine biosynthesis (amino-acid biosynthesis) in Dyella japonica A8.
